One subsystem of Brevinema_sp__NWS_MAG_00002__testmultiplegenomes_RAST_fbamodel_SEED_model (TheMEMOLab/SalmonMicrobialGenomeAtlas_SMGA), a genome-scale metabolic model of Brevinema sp.: 5 reactions and 4 genes.
The model file names no subsystems; reactions are grouped by the subsystem or pathway that their identifiers have in BiGG, VMH, KEGG or MetaCyc, so a group may be only a fragment of its pathway.

- ATP + Glucose-1-phosphate -> PPi + ADPglucose in the cytosol_0. ATP alpha D glucose 1 phosphate adenylyltransferase (EC 2.7.7.27), encoded by Brevinema_sp._NWS_MAG_00002__testmultiplegenomes.RAST.CDS.862.
- Phosphate + Maltose <-> D-Glucose + beta-D-Glucose 1-phosphate in the cytosol_0. Maltose phosphate 1 beta D glucosyltransferase (EC 2.4.1.8), encoded by Brevinema_sp._NWS_MAG_00002__testmultiplegenomes.RAST.CDS.716 or Brevinema_sp._NWS_MAG_00002__testmultiplegenomes.RAST.CDS.717.
- Maltose + Maltotetraose <-> D-Glucose + Maltopentaose in the cytosol_0. Amylomaltase (maltotetraose) (EC 2.4.1.25, 2.4.1.8, 3.2.1.20), encoded by Brevinema_sp._NWS_MAG_00002__testmultiplegenomes.RAST.CDS.164.
- Maltose + Maltopentaose <-> D-Glucose + Maltohexaose in the cytosol_0. Amylomaltase (maltopentaose) (EC 2.4.1.25, 2.4.1.8, 3.2.1.20), encoded by Brevinema_sp._NWS_MAG_00002__testmultiplegenomes.RAST.CDS.164.
- Maltose + Amylotriose <-> D-Glucose + Maltotetraose in the cytosol_0. Amylomaltase (maltotriose) (EC 2.4.1.25, 2.4.1.8, 3.2.1.20), encoded by Brevinema_sp._NWS_MAG_00002__testmultiplegenomes.RAST.CDS.164.

Subsystem: Starch and sucrose metabolism